Urea cycle in Fusarium proliferatum ET1

Class: Nitrogen metabolism. Proteins placed by automatic annotation (unreviewed entries).

Sub-pathway: L-ornithine and urea from L-arginine
Step 1 of 1: arginase (EC 3.5.3.1). Genes: FPRO_11208 (A0A1L7VM74)
  L-arginine + H2O = urea + L-ornithine [RHEA:20569]
